One subsystem of AGORA2 Peptoniphilus grossensis 35 6 1, a genome-scale metabolic model of Peptoniphilus grossensis 35 6 1, version 2.01: 24 reactions and 15 genes.
Reactions are grouped by the subsystem they have in other AGORA2 strains.

- (R)-2,3-Dihydroxy-3-methylpentanoate + NADP+ <-> (R)-3-Hydroxy-3-methyl-2-oxopentanoate + H+ + NADPH in the cytoplasm. (R)-2,3-Dihydroxy-3-methylpentanoate:NADP+ oxidoreductase (EC 1.1.1.86), encoded by BIV18_RS00270.
- (S)-2-Aceto-2-hydroxybutanoate <-> (R)-3-Hydroxy-3-methyl-2-oxopentanoate in the cytoplasm. (S)-2-Aceto-2-hydroxybutanoate isomerase (EC 1.1.1.86, 5.4.99.3), encoded by BIV18_RS00270.
- (S)-3-Hydroxyisobutyryl-CoA + H2O -> 3-hydroxy-2-methylpropanoate + CoA + H+ in the cytoplasm. 3-hydroxyisobutyryl-CoA hydrolase (EC 3.1.2.4), encoded by BIV18_RS07150.
- 2 isobutyryl-CoA(4-) + O2 -> 2 2-Methylprop-2-enoyl-CoA + 2 H2O in the cytoplasm. acyl-CoA dehydrogenase (Isobutiryl-CoA) (EC 1.3.8.1), encoded by BIV18_RS04780 or BIV18_RS01800.
- (R)-2,3-Dihydroxy-3-methylbutanoate -> 3-methyl-2-oxobutanoate + H2O in the cytoplasm. dihydroxy-acid dehydratase (2,3-dihydroxy-3-methylbutanoate) (EC 4.2.1.9), encoded by BIV18_RS00275.
- 3-Carboxy-3-hydroxy-4-methylpentanoate + CoA + H+ <-> 3-methyl-2-oxobutanoate + Acetyl-CoA + H2O in the cytoplasm. 3-methyl-2-oxobutanoate synthase (EC 2.3.3.13, 4.1.3.12), encoded by BIV18_RS00235.
- 2-Oxoglutarate + L-valine <-> 3-methyl-2-oxobutanoate + L-glutamate in the cytoplasm. Valine Transaminase (EC 2.6.1.42, 2.6.1.6), encoded by BIV18_RS04765.
- 2-Oxoglutarate + L-isoleucine <-> 3-methyl-2-oxopentanoate + L-glutamate in the cytoplasm. Isoleucine Transaminase (EC 2.6.1.42), encoded by BIV18_RS04765.
- 3-methyl-2-oxopentanoate + CoA + NAD+ -> 2-methylbutanoyl-CoA(4-) + CO2 + NADH in the cytoplasm. 2-oxoisovalerate dehydrogenase (acylating; 3-methyl-2-oxopentanoate) (EC 1.2.1.25), no gene assigned.
- 2 2-methylbutanoyl-CoA(4-) + O2 -> 2 2-methylcrotonoyl-CoA(4-) + 2 H2O in the cytoplasm. (S)-2-methylbutanoyl-CoA:oxygen 2,3-oxidoreductase (EC 1.3.8.1), encoded by BIV18_RS04780 or BIV18_RS01800.
- 2-Oxoglutarate + L-leucine <-> 4-methyl-2-oxopentanoate + L-glutamate in the cytoplasm. Leucine Transaminase (EC 2.6.1.42, 2.6.1.6, 2.6.1.67), encoded by BIV18_RS04765.
- 4-methyl-2-oxopentanoate + CoA + NAD+ <-> CO2 + Isovaleryl-CoA + NADH in the cytoplasm. 2-oxoisovalerate dehydrogenase (acylating; 4-methyl-2-oxopentaoate) (EC 1.2.1.25), no gene assigned.
- (R)-2,3-Dihydroxy-3-methylpentanoate -> 3-methyl-2-oxopentanoate + H2O in the cytoplasm. Dihydroxy-acid dehydratase (2,3-dihydroxy-3-methylpentanoate) (EC 4.2.1.9), encoded by BIV18_RS00275.
- 3-Carboxy-2-hydroxy-4-methylpentanoate + NAD+ <-> 3-Carboxy-4-methyl-2-oxopentanoate + H+ + NADH in the cytoplasm. 3-isopropylmalate dehydrogenase (EC 1.1.1.85), encoded by BIV18_RS00250.
- 3-Carboxy-2-hydroxy-4-methylpentanoate <-> 2-Isopropylmaleate + H2O in the cytoplasm. 3-isopropylmalate dehydratase (EC 4.2.1.33), encoded by BIV18_RS00245 or BIV18_RS00240 or (BIV18_RS00245 and BIV18_RS00240).
- 2-Isopropylmaleate + H2O <-> 3-Carboxy-3-hydroxy-4-methylpentanoate in the cytoplasm. 2-isopropylmalate hydratase (EC 4.2.1.33), encoded by BIV18_RS00245 or BIV18_RS00240 or (BIV18_RS00240 and BIV18_RS00245).
- (R)-2,3-Dihydroxy-3-methylbutanoate + NADP+ <-> (S)-2-Acetolactate + H+ + NADPH in the cytoplasm. ketol-acid reductoisomerase (2,3-dihydroxy-3-methylbutanoate) (EC 1.1.1.86), encoded by BIV18_RS00270.
- (S)-2-Acetolactate + Thiamine diphosphate <-> Hydroxy ethyl Thiamin diphosphate + Pyruvate in the cytoplasm. 2-Acetolactate pyruvate-lyase (carboxylating) (EC 2.2.1.6), encoded by BIV18_RS00260 and BIV18_RS00265.
- 2-Oxobutanoate + Hydroxy ethyl Thiamin diphosphate <-> (S)-2-Aceto-2-hydroxybutanoate + Thiamine diphosphate in the cytoplasm. (S)-2-Aceto-2-hydroxybutanoate pyruvate-lyase (carboxylating) (EC 2.2.1.6), encoded by BIV18_RS00260 and BIV18_RS00265.
- H+ + Pyruvate + Thiamine diphosphate -> CO2 + Hydroxy ethyl Thiamin diphosphate in the cytoplasm. pyruvatethiamin diphosphate acetaldehydetransferase (EC 2.2.1.6), encoded by BIV18_RS00265 and BIV18_RS00260.
- (S)-2-Acetolactate <-> 2-Oxo-3-hydroxyisovalerate in the cytoplasm. (S)-2-Acetolactate isomerase (EC 5.4.99.3, 1.1.1.86), encoded by BIV18_RS00270.
- (R)-2,3-Dihydroxy-3-methylbutanoate + NADP+ <-> 2-Oxo-3-hydroxyisovalerate + H+ + NADPH in the cytoplasm. ketol-acid reductoisomerase (2,3-dihydroxy-3-methylbutanoate) (EC 1.1.1.86), encoded by BIV18_RS00270.
- 2-methylacetoacetyl-CoA(4-) + CoA -> Acetyl-CoA + Propanoyl-CoA in the cytoplasm. 2-Methylacetyl-CoA thiolase (EC 2.3.1.16), encoded by BIV18_RS08625.
- CoA + NAD+ + Propanal -> H+ + NADH + Propanoyl-CoA in the cytoplasm. methylmalonate-semialdehyde dehydrogenase (propanol) (EC 1.2.1.27), encoded by BIV18_RS08400 or BIV18_RS08440.

Genes: BIV18_RS00270, BIV18_RS07150, BIV18_RS00235, BIV18_RS00260, BIV18_RS00265, BIV18_RS04780, BIV18_RS01800, BIV18_RS00275, BIV18_RS04765, BIV18_RS00250, BIV18_RS00245, BIV18_RS00240, BIV18_RS08625, BIV18_RS08400, BIV18_RS08440

Subsystem: Valine, leucine, and isoleucine metabolism